A KEGG organism pathway
Organism: Rhodocyclaceae bacterium Thauera-like (Prokaryotes > Bacteria > Betaproteobacteria > unclassified Rhodocyclaceae)
Genes are placed on KEGG's reference pathway by orthology. The organism may not use every step.

Reactions:
  UDP-alpha-D-galactose <=> UDP-glucose. UDP-glucose <=> UDP-alpha-D-galactose (R00291, EC 5.1.3.2). Catalysed by UDP-glucose 4-epimerase: B4966_02380.
  D-Tagatose 6-phosphate <=> D-Tagatose 1,6-bisphosphate. D-Tagatose 6-phosphate + ATP <=> D-Tagatose 1,6-bisphosphate + ADP (R03236, EC 2.7.1.11). Catalysed by ATP-dependent phosphofructokinase / diphosphate-dependent phosphofructokinase: B4966_07630.
  D-Glucose 1-phosphate <=> UDP-glucose. UTP + D-Glucose 1-phosphate <=> Diphosphate + UDP-glucose (R00289, EC 2.7.7.9). Catalysed by UTP--glucose-1-phosphate uridylyltransferase: B4966_07500.
  D-Glucose 1-phosphate <=> alpha-D-Glucose 6-phosphate (R00959, EC 5.4.2.2). Catalysed by phosphomannomutase / phosphoglucomutase: B4966_03420.

This pathway is Galactose metabolism - Rhodocyclaceae bacterium Thauera-like.
KEGG pathway rbh00052
Class: Metabolism > Carbohydrate metabolism
